One subsystem of AGORA2 Lachnospiraceae nov ERR2230144, a genome-scale metabolic model of Lachnospiraceae nov ERR2230144, version 2.01: 6 reactions and 10 genes.
Reactions are grouped by the subsystem they have in other AGORA2 strains.

- 2-Oxoglutarate + D-alanine <=> D-Glutamate + Pyruvate in the cytoplasm. D-alanine transaminase (EC 2.6.1.21), encoded by ERR2230144.contigs.RAST.CDS.455.
- D-Glutamate <=> L-glutamate in the cytoplasm. glutamate racemase (EC 5.1.1.3), encoded by ERR2230144.contigs.RAST.CDS.1991.
- ATP + L-glutamate + Ammonium => ADP + L-glutamine + H+ + phosphate in the cytoplasm. Glutamine Synthetase (EC 6.3.1.2), encoded by ERR2230144.contigs.RAST.CDS.2543 or ERR2230144.contigs.RAST.CDS.1002.
- L-glutamine + H2O => L-glutamate + Ammonium in the cytoplasm. glutaminase (EC 1.4.1.13, 1.4.7.1, 3.5.1.2, 3.5.1.38, 4.3.3.6, 6.3.4.2, 6.3.5.2, 6.3.5.4, 6.3.5.5), encoded by ERR2230144.contigs.RAST.CDS.1858 or ERR2230144.contigs.RAST.CDS.1634 or ERR2230144.contigs.RAST.CDS.3871.
- L-glutamate + H2O + NADP+ <=> 2-Oxoglutarate + H+ + NADPH + Ammonium in the cytoplasm. glutamate dehydrogenase (NADP) (EC 1.4.1.4), encoded by ERR2230144.contigs.RAST.CDS.1340.
- 2 L-glutamate + NADP+ <=> 2-Oxoglutarate + L-glutamine + H+ + NADPH in the cytoplasm. L-Glutamate:NADP+ oxidoreductase (transaminating) (EC 1.4.1.13), encoded by ERR2230144.contigs.RAST.CDS.1557 and ERR2230144.contigs.RAST.CDS.862.

Genes: ERR2230144.contigs.RAST.CDS.455, ERR2230144.contigs.RAST.CDS.2543, ERR2230144.contigs.RAST.CDS.1002, ERR2230144.contigs.RAST.CDS.1340, ERR2230144.contigs.RAST.CDS.1858, ERR2230144.contigs.RAST.CDS.1634, ERR2230144.contigs.RAST.CDS.3871, ERR2230144.contigs.RAST.CDS.1557, ERR2230144.contigs.RAST.CDS.862, ERR2230144.contigs.RAST.CDS.1991

Subsystem: Glutamate metabolism